Organism: Panicum virgatum
Source: PlantRegMap (part 2 of 2)

Genes with the motif in their promoter, continued:
Pavir.1KG548500, Pavir.6NG008200, Pavir.7KG154800, Pavir.9KG421900, Pavir.2NG283400, Pavir.5KG762400, Pavir.2KG406000, Pavir.3KG255600, Pavir.9NG816900, Pavir.5NG216000, Pavir.9KG409500, Pavir.9KG569900, Pavir.2NG400800, Pavir.1NG531600, Pavir.3KG094100, Pavir.6KG355000, Pavir.2KG206800, Pavir.6KG025000, Pavir.9NG643200, Pavir.3KG142600, Pavir.8KG031100, Pavir.2KG573900, Pavir.5NG002300, Pavir.9KG443900, Pavir.6KG212700,
Pavir.2KG520300, Pavir.9NG594900, Pavir.1NG059900, Pavir.9NG438900, Pavir.5KG333400, Pavir.8KG299400, Pavir.5KG239100, Pavir.1NG402900, Pavir.2NG077500, Pavir.1KG079500, Pavir.1KG168900, Pavir.2KG515500, Pavir.9NG199800, Pavir.4NG318000, Pavir.2KG575600, Pavir.1NG479000, Pavir.1NG174300, Pavir.7KG308000, Pavir.4NG340200, Pavir.2KG326700, Pavir.5NG036500, Pavir.8KG165700, Pavir.3KG037900, Pavir.5NG122900, Pavir.J464000,
Pavir.4NG272700, Pavir.8NG257600, Pavir.4KG022000, Pavir.5KG263300, Pavir.6KG010900, Pavir.9NG131000, Pavir.J522200, Pavir.6KG077000, Pavir.1NG504500, Pavir.9KG639300, Pavir.5KG032600, Pavir.4KG350400, Pavir.2NG575000, Pavir.3KG558000, Pavir.1NG137100, Pavir.5NG009900, Pavir.6NG067900, Pavir.8NG204600, Pavir.7KG025400, Pavir.6KG022200, Pavir.7KG185500, Pavir.4KG111500, Pavir.5NG368400, Pavir.6NG163100, Pavir.2NG583400,
Pavir.8NG355300, Pavir.2NG003500, Pavir.8KG369800, Pavir.3NG290200, Pavir.9KG123400, Pavir.5KG427700, Pavir.1NG036500, Pavir.8NG097000, Pavir.2NG099400, Pavir.2KG295500, Pavir.7NG434800, Pavir.5NG172700, Pavir.5KG493000, Pavir.1NG401100, Pavir.2KG079800, Pavir.9NG329300, Pavir.3KG291500, Pavir.J508000, Pavir.4NG339800, Pavir.7NG208600, Pavir.9NG117800, Pavir.4KG307700, Pavir.2KG064700, Pavir.9NG352300, Pavir.2NG143600,
Pavir.7NG285400, Pavir.1KG326200, Pavir.J116700, Pavir.7NG333800, Pavir.5KG107100, Pavir.8KG346800, Pavir.5KG132000, Pavir.8NG192500, Pavir.8NG121400, Pavir.3NG252000, Pavir.7KG166900, Pavir.7KG324300, Pavir.8NG245600, Pavir.7KG216300, Pavir.3NG136100, Pavir.2NG360300, Pavir.1KG016300, Pavir.8NG316700, Pavir.8KG185500, Pavir.8KG070700, Pavir.3KG386900, Pavir.J498600, Pavir.8KG180100, Pavir.1NG186400, Pavir.5KG079400,
Pavir.9KG460600, Pavir.9NG587500, Pavir.1NG221500, Pavir.2NG545600, Pavir.6NG007500, Pavir.9NG558100, Pavir.3NG145700, Pavir.7NG040600, Pavir.2NG432600, Pavir.9NG101200, Pavir.2NG219500, Pavir.1KG208900, Pavir.7KG025700, Pavir.3NG039700, Pavir.9KG534600, Pavir.3NG051300, Pavir.7KG067300, Pavir.2NG491200, Pavir.1NG129200, Pavir.J539500, Pavir.4NG334700, Pavir.9NG629900, Pavir.9KG487700, Pavir.1KG093100, Pavir.2NG323900,
Pavir.4NG072900, Pavir.5NG577100, Pavir.8KG240600, Pavir.8KG202900, Pavir.1KG214400, Pavir.1NG508900, Pavir.6KG089200, Pavir.9KG012400, Pavir.9NG245600, Pavir.5KG093500, Pavir.7KG374500, Pavir.2KG174400, Pavir.5NG514700, Pavir.3KG174900, Pavir.4NG156200, Pavir.5KG523800, Pavir.5NG096100, Pavir.6KG116000, Pavir.1KG024700, Pavir.4NG302100, Pavir.2KG210300, Pavir.1NG538700, Pavir.8NG041700, Pavir.2KG175100, Pavir.8NG140600,
Pavir.9NG359000, Pavir.6NG144800, Pavir.7KG405500, Pavir.3KG514300, Pavir.7NG119500, Pavir.1NG272300, Pavir.4NG071700, Pavir.5KG090100, Pavir.9NG742900, Pavir.6KG410000, Pavir.2KG274400, Pavir.8KG129900, Pavir.4KG047300, Pavir.2KG423700, Pavir.9KG177100, Pavir.2KG592800, Pavir.4NG008300, Pavir.9KG541100, Pavir.3NG042300, Pavir.7NG239100, Pavir.8NG019200, Pavir.4NG342700, Pavir.7NG229200, Pavir.4KG090900, Pavir.5NG194400,
Pavir.J338100, Pavir.J147400, Pavir.8KG060800, Pavir.4KG043100, Pavir.4NG237100, Pavir.1KG024800, Pavir.3NG128400, Pavir.J597600, Pavir.6KG284900, Pavir.7KG415100, Pavir.7NG196900, Pavir.9NG390900, Pavir.2NG369700, Pavir.9NG232500, Pavir.7KG073400, Pavir.4KG033700, Pavir.5KG029600, Pavir.9NG132500, Pavir.8KG225300, Pavir.8NG122900, Pavir.3NG191600, Pavir.2NG073900, Pavir.8KG012000, Pavir.6NG242800, Pavir.3NG307200,
Pavir.5NG545300, Pavir.6NG055000, Pavir.5KG323900, Pavir.J660300, Pavir.5KG194400, Pavir.6KG070600, Pavir.5NG547400, Pavir.6NG263500, Pavir.9NG455800, Pavir.6KG110000, Pavir.3KG397900, Pavir.2NG335000, Pavir.8KG384500, Pavir.2NG485200, Pavir.8NG067800, Pavir.9NG670200, Pavir.8KG375100, Pavir.7NG220200, Pavir.2NG123400, Pavir.2KG055800, Pavir.9NG639900, Pavir.5NG286600, Pavir.2NG377500, Pavir.6KG281600, Pavir.9KG373300,
Pavir.8NG342500, Pavir.9KG194600, Pavir.5NG185600, Pavir.5KG637600, Pavir.6KG285100, Pavir.8NG011900, Pavir.4KG143400, Pavir.2NG130600, Pavir.7NG330400, Pavir.7NG411500, Pavir.6NG284700, Pavir.2NG245200, Pavir.J334400, Pavir.J134400, Pavir.3KG052000, Pavir.5NG603900, Pavir.5KG250300, Pavir.4KG202400, Pavir.9KG031100, Pavir.8KG034400, Pavir.9NG411400, Pavir.2KG017300, Pavir.9KG431700, Pavir.9NG001100, Pavir.5NG091500,
Pavir.6NG285400, Pavir.7NG111300, Pavir.J400700, Pavir.2KG297300, Pavir.5KG219300, Pavir.2NG647300, Pavir.5NG558300, Pavir.9NG370700, Pavir.8NG346500, Pavir.5KG174200, Pavir.6KG398100, Pavir.1KG186000, Pavir.7KG073600, Pavir.8KG104900, Pavir.2NG325500, Pavir.9NG632900, Pavir.9NG380900, Pavir.4KG383000, Pavir.1NG053800, Pavir.3KG325500, Pavir.9NG639800, Pavir.9KG540100, Pavir.7NG223200, Pavir.2NG149700, Pavir.5KG338000,
Pavir.3KG067600, Pavir.5NG205600, Pavir.5KG429100, Pavir.5NG506800, Pavir.5KG698400, Pavir.7NG043600, Pavir.2NG577800, Pavir.3NG291900, Pavir.5KG496700, Pavir.6NG200800, Pavir.3NG089100, Pavir.6NG316500, Pavir.8KG244000, Pavir.9NG136100, Pavir.6KG137500, Pavir.4KG217200, Pavir.2KG430500, Pavir.5NG258300, Pavir.1NG110800, Pavir.9NG735300, Pavir.8KG347600, Pavir.2KG412600, Pavir.9KG551000, Pavir.2NG221300, Pavir.5NG109100,
Pavir.J764900, Pavir.2KG114900, Pavir.9NG356000, Pavir.9KG069700, Pavir.2NG157000, Pavir.2NG000600, Pavir.2KG028400, Pavir.3KG057500, Pavir.5NG504600, Pavir.4KG368200, Pavir.2NG351700, Pavir.5KG176800, Pavir.4NG251600, Pavir.8KG041800, Pavir.7NG203400, Pavir.2NG510000, Pavir.7NG418200, Pavir.2NG193100, Pavir.J544200, Pavir.8KG300000, Pavir.5KG158800, Pavir.4NG159600, Pavir.2NG631800, Pavir.J789600, Pavir.6NG137300,
Pavir.2KG300600, Pavir.2NG012100, Pavir.5KG140100, Pavir.J056800, Pavir.5NG640600, Pavir.J176900, Pavir.6KG388700, Pavir.5NG621400, Pavir.9NG741600, Pavir.6NG337400, Pavir.3KG138700, Pavir.9NG589100, Pavir.7KG257400, Pavir.7KG328700, Pavir.7KG405600, Pavir.1KG001500, Pavir.9KG455000, Pavir.7KG288200, Pavir.5NG149700, Pavir.4NG008000, Pavir.9KG452400, Pavir.J045200, Pavir.6NG208000, Pavir.9NG477600, Pavir.9NG643500,
Pavir.2NG097400, Pavir.J108000, Pavir.1KG453000, Pavir.5NG358600, Pavir.9KG168600, Pavir.7KG284400, Pavir.2KG350600, Pavir.5KG299300, Pavir.2KG037000, Pavir.7NG088200, Pavir.J772100, Pavir.5KG372400, Pavir.8KG189600, Pavir.9NG260400, Pavir.8NG095600, Pavir.9KG253700, Pavir.1NG248900, Pavir.9NG445000, Pavir.1KG388500, Pavir.5KG332400, Pavir.7KG192300, Pavir.9NG122300, Pavir.5NG622300, Pavir.3NG326300, Pavir.9NG546800,
Pavir.1NG258600, Pavir.7KG198400, Pavir.3NG256900, Pavir.6KG184300, Pavir.3KG403100, Pavir.5KG529600, Pavir.3NG034100, Pavir.6NG330400, Pavir.2KG489300, Pavir.5NG163800, Pavir.1KG226000, Pavir.5NG522400, Pavir.2KG343000, Pavir.9NG418400, Pavir.9NG657600, Pavir.9KG174400, Pavir.9NG732700, Pavir.J682200, Pavir.7KG154300, Pavir.9KG355700, Pavir.J614100, Pavir.9KG279300, Pavir.J011900, Pavir.1NG392000, Pavir.5KG279100,
Pavir.1KG132800, Pavir.9NG492000, Pavir.7NG140100, Pavir.1NG344300, Pavir.5NG169800, Pavir.4KG009800, Pavir.5NG393200, Pavir.7NG257600, Pavir.5KG517300, Pavir.7NG068200, Pavir.5KG257300, Pavir.1NG136700, Pavir.1KG525300, Pavir.9NG684600, Pavir.3KG567500, Pavir.9NG079200, Pavir.1KG533200, Pavir.1NG082100, Pavir.9KG201600, Pavir.8NG317000, Pavir.3KG573800, Pavir.6KG371500, Pavir.6KG007800, Pavir.9NG099300, Pavir.5KG750900,
Pavir.2NG026300, Pavir.2NG369600, Pavir.4KG020600, Pavir.7KG185400, Pavir.4NG225000, Pavir.5KG520700, Pavir.J357300, Pavir.9KG519900, Pavir.9NG755900, Pavir.8KG214000, Pavir.2KG340300, Pavir.3KG022000, Pavir.6KG110100, Pavir.3KG095700, Pavir.4NG313200, Pavir.9NG206000, Pavir.J096600, Pavir.J656400, Pavir.5NG164000, Pavir.2KG375400, Pavir.5KG611100, Pavir.J535800, Pavir.9NG841200, Pavir.3NG027500, Pavir.9NG317200,
Pavir.J519500, Pavir.3KG559100, Pavir.7NG034200, Pavir.1NG089300, Pavir.9NG037800, Pavir.1KG536200, Pavir.6KG389400, Pavir.1NG470300, Pavir.5NG193400, Pavir.8KG226300, Pavir.9NG166300, Pavir.8NG218400, Pavir.2KG077500, Pavir.9NG003100, Pavir.6KG204400, Pavir.6NG218200, Pavir.7NG367800, Pavir.1KG282900, Pavir.5KG518400, Pavir.9NG106500, Pavir.6KG396300, Pavir.5KG389100, Pavir.6KG113200, Pavir.9KG361500, Pavir.1NG358000,
Pavir.3KG047600, Pavir.2NG211000, Pavir.6KG042500, Pavir.2NG570400, Pavir.9NG321900, Pavir.8NG255100, Pavir.8NG285600, Pavir.4KG111900, Pavir.9KG601400, Pavir.5KG593400, Pavir.9NG754100, Pavir.3KG312700, Pavir.2KG133000, Pavir.8NG144500, Pavir.9NG321600, Pavir.2KG354700, Pavir.J344600, Pavir.J444500, Pavir.5KG474300, Pavir.4NG336900, Pavir.3NG256200, Pavir.5KG260200, Pavir.4NG125200, Pavir.5NG174400, Pavir.3KG257700,
Pavir.3KG430100, Pavir.2KG261400, Pavir.6KG341800, Pavir.9KG619800, Pavir.3KG514400, Pavir.9NG060400, Pavir.9NG779600, Pavir.4KG377800, Pavir.1KG011100, Pavir.1NG340400, Pavir.9NG059300, Pavir.5KG467300, Pavir.4NG268600, Pavir.3KG260800, Pavir.J519400, Pavir.2NG350900, Pavir.5NG562100, Pavir.1KG030600, Pavir.4KG203200, Pavir.J481700, Pavir.3KG051200, Pavir.9KG269100, Pavir.3NG159200, Pavir.2KG227700, Pavir.6NG198800,
Pavir.5NG186200, Pavir.2KG229500, Pavir.2KG569200, Pavir.J642400, Pavir.1KG529300, Pavir.5KG253000, Pavir.1KG217700, Pavir.1NG181300, Pavir.9NG207000, Pavir.9NG807400, Pavir.4NG344200, Pavir.2NG373000, Pavir.1NG407800, Pavir.5KG435300, Pavir.6KG103100, Pavir.9NG452200, Pavir.9NG136000, Pavir.9KG337300, Pavir.2KG079600, Pavir.6KG048700, Pavir.7KG183200, Pavir.3KG307700, Pavir.2KG321000, Pavir.2NG293500, Pavir.5KG406300,
Pavir.4KG106500, Pavir.9NG632800, Pavir.7NG290100, Pavir.3KG134000, Pavir.5NG249600, Pavir.J425600, Pavir.1NG306000, Pavir.7KG147500, Pavir.7NG018300, Pavir.9KG465100, Pavir.3KG347700, Pavir.1NG560800, Pavir.6KG114500, Pavir.J388100, Pavir.2KG483900, Pavir.2KG440700, Pavir.8KG324000, Pavir.7KG022700, Pavir.J127000, Pavir.3NG029700, Pavir.4KG119000, Pavir.2NG518800, Pavir.4NG161400, Pavir.9NG320500, Pavir.6KG312600,
Pavir.9KG533500, Pavir.J722700, Pavir.2NG527700, Pavir.2NG605700, Pavir.8NG317400, Pavir.5NG144800, Pavir.7KG043200, Pavir.1KG397900, Pavir.9NG593100, Pavir.4KG285700, Pavir.5KG534600, Pavir.1NG377500, Pavir.1NG382400, Pavir.4NG098300, Pavir.8NG131100, Pavir.2NG290400, Pavir.3NG212700, Pavir.1KG215900, Pavir.5KG410600, Pavir.2NG152600, Pavir.4KG226700, Pavir.3KG354500, Pavir.2KG327200, Pavir.2NG639000, Pavir.7KG215400,
Pavir.4KG226300, Pavir.5NG309300, Pavir.3KG438500, Pavir.2KG402200, Pavir.5KG337000, Pavir.9NG782800, Pavir.5KG457800, Pavir.3KG082200, Pavir.7NG247300, Pavir.2KG281000, Pavir.6NG263400, Pavir.7KG382800, Pavir.9NG165700, Pavir.3NG048300, Pavir.6NG032100, Pavir.7NG400000, Pavir.4KG017000, Pavir.2NG239700, Pavir.7NG443200, Pavir.6NG090500, Pavir.3NG112000, Pavir.9NG429400, Pavir.9NG781000, Pavir.4KG272800, Pavir.9NG569800,
Pavir.8NG318300, Pavir.2KG413600, Pavir.5KG775700, Pavir.3KG184400, Pavir.4KG107900, Pavir.7NG429600, Pavir.5KG082000, Pavir.8NG130900, Pavir.6NG314400, Pavir.6NG367900, Pavir.2NG532600, Pavir.1NG541900, Pavir.4NG069000, Pavir.2KG195500, Pavir.8NG190200, Pavir.2NG276300, Pavir.4KG099500, Pavir.9NG397000, Pavir.5NG305400, Pavir.2KG070800, Pavir.5NG524100, Pavir.1KG059000, Pavir.9NG135800, Pavir.6NG157100, Pavir.7NG243900,
Pavir.3KG065000, Pavir.J535100, Pavir.1NG204200, Pavir.6NG103800, Pavir.5KG781200, Pavir.2NG322300, Pavir.1NG254500, Pavir.5NG192400, Pavir.5KG601500, Pavir.1NG000400, Pavir.8NG121200, Pavir.3KG054800, Pavir.4KG302300, Pavir.6NG128400, Pavir.9NG208200, Pavir.9NG732800, Pavir.2NG347200, Pavir.5KG591600, Pavir.6NG296600, Pavir.6KG201000, Pavir.5NG220400, Pavir.5NG220500, Pavir.4KG281600, Pavir.9KG147700, Pavir.6KG366100,
Pavir.9NG569900, Pavir.7NG222500, Pavir.8KG081100, Pavir.1NG217600, Pavir.3NG297500, Pavir.9NG553000, Pavir.J609100, Pavir.7NG287200, Pavir.7NG141500, Pavir.9NG066500, Pavir.2NG361200, Pavir.2NG156600, Pavir.3KG371500, Pavir.3NG253200, Pavir.2NG263000, Pavir.1NG147800, Pavir.1NG029600, Pavir.9KG217800, Pavir.9NG740600, Pavir.3NG027900, Pavir.6NG197100, Pavir.9NG467400, Pavir.2NG539600, Pavir.7NG179000, Pavir.9NG336000,
Pavir.4NG192800, Pavir.9KG467800, Pavir.5KG258200, Pavir.9KG557600, Pavir.3NG059900, Pavir.9NG547200, Pavir.6NG144000, Pavir.7NG040100, Pavir.6NG170900, Pavir.3KG314600, Pavir.7KG328000, Pavir.J753600, Pavir.2NG094400, Pavir.4KG208000, Pavir.5KG368000, Pavir.8KG243000, Pavir.J178800, Pavir.J738600, Pavir.5KG704000, Pavir.4NG192900, Pavir.1NG188400, Pavir.J449100, Pavir.J630400, Pavir.9NG762100, Pavir.2NG539700,
Pavir.J080800, Pavir.7NG358400, Pavir.7KG077900, Pavir.8KG122100, Pavir.9NG590300, Pavir.2NG009800, Pavir.6KG221700, Pavir.2NG009100, Pavir.6KG211400, Pavir.5NG564300, Pavir.2NG330800, Pavir.2KG499600, Pavir.1NG241700, Pavir.7NG296200, Pavir.8KG116000, Pavir.9NG695900, Pavir.7KG256400, Pavir.5NG295500, Pavir.8KG178700, Pavir.1NG123400, Pavir.8KG272200, Pavir.8KG398700, Pavir.3KG194900, Pavir.7NG054200, Pavir.5NG327400,
Pavir.4NG072800, Pavir.9NG679200, Pavir.9NG751400, Pavir.1NG319900, Pavir.1KG474300, Pavir.2KG321200, Pavir.7NG388300, Pavir.7NG339200, Pavir.2KG466900, Pavir.5KG620000, Pavir.9NG411500, Pavir.6NG055700, Pavir.9NG320600, Pavir.J494200, Pavir.J330900, Pavir.3KG406400, Pavir.5NG368800, Pavir.6NG260700, Pavir.9NG012800, Pavir.3NG120100, Pavir.4NG273000, Pavir.3KG078500, Pavir.9NG199100, Pavir.9NG155300, Pavir.5NG613800,
Pavir.6NG073300, Pavir.9NG438200, Pavir.1NG213000, Pavir.7NG373700, Pavir.9NG669200, Pavir.8NG225300, Pavir.2NG221200, Pavir.1KG036500, Pavir.9NG646200, Pavir.3KG147800, Pavir.9NG086600, Pavir.1KG097400, Pavir.5NG425600, Pavir.8NG351900, Pavir.4KG144800, Pavir.3NG250000, Pavir.3NG005100, Pavir.8KG373500, Pavir.2NG337900, Pavir.7NG423900, Pavir.J494300, Pavir.J458400, Pavir.5KG018900, Pavir.1NG167600, Pavir.5KG550600,
Pavir.3NG163100, Pavir.3KG287900, Pavir.2NG154400, Pavir.2KG028500, Pavir.5NG388400, Pavir.7KG113600, Pavir.1NG318800, Pavir.4NG268200, Pavir.3NG211900, Pavir.7KG105600, Pavir.2NG250900, Pavir.5NG005700, Pavir.1NG502200, Pavir.5NG193600, Pavir.6NG255500, Pavir.4NG140500, Pavir.4KG213600, Pavir.2NG435600, Pavir.9NG338800, Pavir.3KG349500, Pavir.1KG256500, Pavir.3KG532400, Pavir.1KG161300, Pavir.4NG020400, Pavir.7NG318500,
Pavir.2KG406500, Pavir.1NG378300, Pavir.9KG530400, Pavir.2NG509200, Pavir.2NG255500, Pavir.8NG220200, Pavir.J197800, Pavir.2KG039600, Pavir.7NG011500, Pavir.3NG231700, Pavir.7NG133700, Pavir.2KG030700, Pavir.5KG740800, Pavir.8NG212400, Pavir.9KG348600, Pavir.3NG206700, Pavir.5KG550000, Pavir.2NG486500, Pavir.3KG013900, Pavir.5NG207300, Pavir.2KG255700, Pavir.3KG413200, Pavir.6NG163600, Pavir.3KG017000, Pavir.9KG270400,
Pavir.1NG165000, Pavir.5NG033100, Pavir.5NG191700, Pavir.1KG363100, Pavir.3KG167200, Pavir.9NG621900, Pavir.2NG505600, Pavir.5KG520600, Pavir.6KG041200, Pavir.J710000, Pavir.7NG164400, Pavir.5NG575900, Pavir.3NG126000, Pavir.9NG506400, Pavir.8KG362700, Pavir.9KG517300, Pavir.4NG139900, Pavir.2NG097300, Pavir.2KG438000, Pavir.3KG442600, Pavir.8KG305600, Pavir.5KG361000, Pavir.1KG434700, Pavir.8KG105600, Pavir.1KG479100,
Pavir.2KG056100, Pavir.2NG384700, Pavir.6KG226500, Pavir.9KG268300, Pavir.2NG517000, Pavir.9NG192700, Pavir.9NG601900, Pavir.4NG052100, Pavir.5NG049200, Pavir.2KG160600, Pavir.7KG232400, Pavir.5NG420600, Pavir.2NG190800, Pavir.9NG399600, Pavir.5NG262100, Pavir.9NG518100, Pavir.8KG273300, Pavir.9NG286500, Pavir.2NG228800, Pavir.3KG320200, Pavir.7KG226300, Pavir.8KG194700, Pavir.4KG164600, Pavir.3KG126200, Pavir.4NG082200,
Pavir.3KG211000, Pavir.9NG105700, Pavir.2KG289800, Pavir.6NG277200, Pavir.5NG186500, Pavir.1KG542500, Pavir.1NG122400, Pavir.J241300, Pavir.2KG311900, Pavir.5KG037700, Pavir.4NG033600, Pavir.6KG159800, Pavir.9KG592500, Pavir.8NG314200, Pavir.3NG050000, Pavir.J426200, Pavir.5NG574700, Pavir.1NG113000, Pavir.9KG033800, Pavir.9NG159600, Pavir.J607700, Pavir.9KG594600, Pavir.8KG334200, Pavir.3NG101500, Pavir.9KG076800,
Pavir.6NG218500, Pavir.1NG165300, Pavir.5KG223600, Pavir.J462200, Pavir.8KG391500, Pavir.7KG090900, Pavir.1NG025100, Pavir.J446600, Pavir.J574900, Pavir.1KG025300, Pavir.7NG311900, Pavir.J464900, Pavir.7KG019100, Pavir.9KG379800, Pavir.4KG375500, Pavir.2NG450200, Pavir.4KG005900, Pavir.9NG003900, Pavir.3KG436900, Pavir.2KG160500, Pavir.4NG340900, Pavir.6KG098500, Pavir.1NG376400, Pavir.2NG291400, Pavir.9KG607300

Regulon: Pavir.9NG813700 targets
